Pgriseofulvum (Penicillium-GEMs): spermine and spermidine degradation I
Organism: Penicillium griseofulvum
3 reactions and 3 genes.
The model file names no subsystems; reactions are grouped by the subsystem or pathway that their identifiers have in BiGG, VMH, KEGG or MetaCyc, so a group may be only a fragment of its pathway.

- acetyl-CoA + spermidine -> N1-acetylspermidine + H+ + coenzyme A in the CCO-CYTOSOL. no name SPERMACTRAN-ENZRXN, encoded by KXG50150.1.
- N1-acetylspermidine + H2O + oxygen -> 3-acetamidopropanal + putrescine + hydrogen peroxide in the CCO-CYTOSOL. no name ENZRXN-15804, encoded by KXG46439.1.
- oxygen + N1-acetylspermine + H2O -> hydrogen peroxide + 3-aminopropanal + N1-acetylspermidine in the CCO-CYTOSOL. Polyamine oxidase, encoded by KXG47016.1.